Transition from vegetative to reproductive shoot apical meristem

Organism: Setaria italica
Source: Plant Reactome R-SIT-8934257; GO: inflorescence development (GO:0010229)

Inferred computationally, by protein orthology, from the curated rice pathway; names of forms and residue numbers follow that pathway's proteins.

Parent pathway: Inflorescence development

Steps (the source gives no order; links and order are inferred where one step's product is used by another):

1. Phosphorylation of FD1
Inputs: FD1:CIPK3
Outputs: Phosphorylated FD1:CIPK3
Location: nucleoplasm
Catalysed by: LOC101769428, protein serine/threonine kinase activity (EC 2.7.11.-)
Where:
  FD1:CIPK3 = complex of LOC101769428, LOC101786916
  Phosphorylated FD1:CIPK3 = complex of LOC101769428, phospho-SETIT_031077mg (LOC101786916)
  phospho-SETIT_031077mg (LOC101786916): with phosphorylated residue
Followed by: step 2

2. Release of phosphorylated FD1
Inputs: Phosphorylated FD1:CIPK3
Outputs: phospho-SETIT_031077mg (LOC101786916)
Location: nucleoplasm
Followed by: step 5, step 6

3. Translocation of Hd3a:14-3-3 tetramer
Inputs: Hd3a:GF14C heterotetramer [cytosol]
Outputs: Hd3a:14-3-3 tetramer [nucleoplasm]
Where:
  Hd3a:GF14C heterotetramer = complex of 2 Homologues of GF14C, 2 Homologues of Hd3a
  Homologues of GF14C = any of LOC101754220, LOC101760336
  Homologues of Hd3a = any of LOC101767043, LOC101767579, SETIT_008120mg
  Hd3a:14-3-3 tetramer = complex of 2 Homologues of Hd3a, 2 Homologues of GF14C
Followed by: step 5, step 6

4. Translocation of RFT1:14-3-3 tetramer
Inputs: Hd3a:GF14C heterotetramer [cytosol]
Outputs: Hd3a:14-3-3 tetramer [nucleoplasm]
Followed by: step 5, step 6

5. Formation of FAC (Hd3a:14-3-3:FD1)
Inputs: 2 phospho-SETIT_031077mg (LOC101786916) + Hd3a:14-3-3 tetramer
Outputs: FAC (Hd3a:14-3-3:FD1)
Location: nucleoplasm
Where:
  FAC (Hd3a:14-3-3:FD1) = complex of 2 phospho-SETIT_031077mg (LOC101786916), Hd3a:14-3-3 tetramer
Followed by: step 7

6. Formation of FAC (RFT1:14-3-3:FD1)
Inputs: Hd3a:14-3-3 tetramer + 2 phospho-SETIT_031077mg (LOC101786916)
Outputs: FAC (Hd3a:14-3-3:FD1)
Location: nucleoplasm
Followed by: step 7

7. Expression of MADS15
Outputs: FUL2
Location: nucleoplasm
Activators (+): FAC (Hd3a:14-3-3:FD1)

8. Expression of MADS14
Outputs: FUL1
Location: nucleoplasm

Participating genes (9): FUL1, FUL2, LOC101754220, LOC101760336, LOC101767043, LOC101767579, LOC101769428, LOC101786916, SETIT_008120mg